Organism: Olea europaea
Source: MapMan bin assignment (PLAZA 5.0)

Pre-40S nuclear assembly (38):
Oeu027399.3, Oeu020911.1, Oeu059360.1, Oeu000551.1, Oeu037461.1, Oeu027297.1, Oeu036976.1, Oeu037230.1, Oeu033412.2, Oeu059364.1, Oeu019000.3, Oeu033365.1, Oeu003765.1, Oeu063767.1, Oeu030450.1, Oeu044449.2, Oeu062202.1, Oeu040335.1, Oeu014279.1, Oeu059357.1, Oeu056529.1, Oeu048129.1, Oeu005909.2, Oeu038086.1, Oeu016404.1,
Oeu060859.1, Oeu000538.1, Oeu017201.1, Oeu062205.1, Oeu058434.1, Oeu028138.2, Oeu052287.2, Oeu020249.1, Oeu037462.1, Oeu046733.1, Oeu053086.3, Oeu047906.1, Oeu018172.1

Pre-40S nuclear export (5):
Oeu061379.1, Oeu030391.1, Oeu036929.3, Oeu019179.1, Oeu017108.1

MapMan bin: Protein biosynthesis > ribosome biogenesis > small ribosomal subunit (SSU) > SSU processome
Identifier: 17.1.3.2
Parent bin: Protein biosynthesis > ribosome biogenesis > small ribosomal subunit (SSU)
Child terms with annotated genes: Protein biosynthesis > ribosome biogenesis > small ribosomal subunit (SSU) > SSU processome > pre-40S ribosomal subunit nuclear assembly (38); Protein biosynthesis > ribosome biogenesis > small ribosomal subunit (SSU) > SSU processome > pre-40S ribosomal subunit nuclear export (5)
